A KEGG organism pathway
Organism: Pseudomonas khavaziana (Prokaryotes > Bacteria > other Gammaproteobacteria > Pseudomonas)
Genes are placed on KEGG's reference pathway by orthology. The organism may not use every step.
Only part of this genome's gene assignments is listed here.

Reaction sequence 1 (genes listed for only part of it):
(1) L-Tyrosine => 3-(4-Hydroxyphenyl)pyruvate. Reaction R00734 or R00729.
(2) 3-(4-Hydroxyphenyl)pyruvate => Homogentisate. Reaction R02521.
(3) Homogentisate => 4-Maleylacetoacetate. Homogentisate + Oxygen <=> 4-Maleylacetoacetate (R02519, EC 1.13.11.5). Catalysed by homogentisate 1,2-dioxygenase: hmgA (QYQ93_06080).
(4) 4-Maleylacetoacetate <=> 4-Fumarylacetoacetate (R03181, EC 5.2.1.2). Catalysed by maleylacetoacetate isomerase: maiA (QYQ93_06090).
(5) 4-Fumarylacetoacetate => Acetoacetate + Fumarate. Acetoacetate + Fumarate <=> 4-Fumarylacetoacetate + H2O (R01364, EC 3.7.1.2). Catalysed by fumarylacetoacetase: fahA (QYQ93_06085).

Further reactions:
* 3,4-Dihydroxyphenylacetate <=> 2-Hydroxy-5-carboxymethylmuconate semialdehyde. 3,4-Dihydroxyphenylacetate + Oxygen <=> 2-Hydroxy-5-carboxymethylmuconate semialdehyde (R03303, EC 1.13.11.15). Catalysed by 3,4-dihydroxyphenylacetate 2,3-dioxygenase: hpaD (QYQ93_18760).
* 2-Hydroxy-5-carboxymethylmuconate semialdehyde <=> 5-Carboxymethyl-2-hydroxymuconate. 2-Hydroxy-5-carboxymethylmuconate semialdehyde + NAD+ + H2O <=> 5-Carboxymethyl-2-hydroxymuconate + NADH + H+ (R04418, EC 1.2.1.60). Catalysed by 5-carboxymethyl-2-hydroxymuconic-semialdehyde dehydrogenase: hpaE (QYQ93_18755).
* 3,4-Dihydroxy-L-phenylalanine => Dopamine. 3,4-Dihydroxy-L-phenylalanine <=> Dopamine + CO2 (R02080, EC 4.1.1.28). Catalysed by aromatic-L-amino-acid/L-tryptophan decarboxylase: QYQ93_06360.
* L-Tyrosine => Tyramine. L-Tyrosine <=> Tyramine + CO2 (R00736, EC 4.1.1.28). Catalysed by aromatic-L-amino-acid/L-tryptophan decarboxylase: QYQ93_06360.
* 2-Hydroxyhepta-2,4-dienedioate => 2,4-Dihydroxyhept-2-enedioate. 2-Hydroxyhepta-2,4-dienedioate + H2O <=> 2,4-Dihydroxyhept-2-enedioate (R06897, EC 4.2.1.-). Catalysed by 2-oxo-hept-3-ene-1,7-dioate hydratase: hpaH (QYQ93_18775).
* 2,4-Dihydroxyhept-2-enedioate => Succinate semialdehyde. Succinate semialdehyde + Pyruvate <=> 2,4-Dihydroxyhept-2-enedioate (R01647, EC 4.1.2.52). Catalysed by 4-hydroxy-2-oxoheptanedioate aldolase: hpaI (QYQ93_18780).
* Succinate semialdehyde => Succinate. Succinate semialdehyde + NAD+ + H2O <=> Succinate + NADH + H+ (R00713, EC 1.2.1.16). Catalysed by succinate-semialdehyde dehydrogenase / glutarate-semialdehyde dehydrogenase: gabD (QYQ93_01945).
* Succinate semialdehyde => Succinate. Succinate semialdehyde + NADP+ + H2O <=> Succinate + NADPH + H+ (R00714, EC 1.2.1.16, 1.2.1.79). Catalysed by succinate-semialdehyde dehydrogenase / glutarate-semialdehyde dehydrogenase: gabD.
* 2-Oxohept-3-enedioate => 2,4-Dihydroxyhept-2-enedioate. 2-Oxohept-3-enedioate + H2O <=> 2,4-Dihydroxyhept-2-enedioate (R04132, EC 4.2.1.-). Catalysed by 2-oxo-hept-3-ene-1,7-dioate hydratase: hpaH.

This pathway is Tyrosine metabolism - Pseudomonas khavaziana.
KEGG pathway pkv00350
Class: Metabolism > Amino acid metabolism
